Organism: Oleiharenicola lentus. Proteins placed by automatic annotation (unreviewed entries).

Member: 3-deoxy-8-phosphooctulonate synthase (EC 2.5.1.55). Genes: ESB00_13775 (A0A4Q1C3J5)
  D-arabinose 5-phosphate + phosphoenolpyruvate + H2O = 3-deoxy-alpha-D-manno-2-octulosonate-8-phosphate + phosphate [RHEA:14053]

Pathway: lipopolysaccharide biosynthesis (bacterial outer membrane biogenesis) in Oleiharenicola lentus.
